Organism: Cucumis sativus
Source: MapMan bin assignment (MapMan store resource 536)

Genes assigned to this bin (1):
- csav3_1g034510

MapMan bin: Protein translocation > chloroplast > outer envelope TOC translocation system > translocation channel (Toc75-III)
Identifier: 23.1.2.1
Parent bin: Protein translocation > chloroplast > outer envelope TOC translocation system
